Pathway: Terpenoid backbone biosynthesis - Paraburkholderia bonniea
KEGG pathway pbon00900
Organism: Paraburkholderia bonniea (Prokaryotes > Bacteria > Betaproteobacteria > Paraburkholderia)
Projected from a reference pathway through KEGG orthologs, so not all of it need apply to this organism.
Class: Metabolism > Metabolism of terpenoids and polyketides

Terpenoids, also known as isoprenoids, are a large class of natural products consisting of isoprene (C5) units. There are two biosynthetic pathways, the mevalonate pathway and the non-mevalonate pathway or the MEP/DOXP pathway, for the terpenoid building blocks: isopentenyl diphosphate (IPP) and dimethylallyl diphosphate (DMAPP). The action of prenyltransferases then generates higher-order building blocks: geranyl diphosphate (GPP), farsenyl diphosphate (FPP), and geranylgeranyl diphosphate (GGPP), which are the precursors of monoterpenoids (C10), sesquiterpenoids (C15), and diterpenoids (C20), respectively. Condensation of these building blocks gives rise to the precursors of sterols (C30) and carotenoids (C40). The MEP/DOXP pathway is absent in higher animals and fungi, but in green plants the MEP/DOXP and mevalonate pathways co-exist in separate cellular compartments. The MEP/DOXP pathway, operating in the plastids, is responsible for the formation of essential oil monoterpenes and linalyl acetate, some sesquiterpenes, diterpenes, and carotenoids and phytol. The mevalonate pathway, operating in the cytosol, gives rise to triterpenes, sterols, and most sesquiterpenes.

C5 isoprenoid biosynthesis, non-mevalonate pathway (module M00096, partly present):
(1) D-Glyceraldehyde 3-phosphate + Pyruvate <=> 1-Deoxy-D-xylulose 5-phosphate. Pyruvate + D-Glyceraldehyde 3-phosphate <=> 1-Deoxy-D-xylulose 5-phosphate + CO2 (R05636, EC 2.2.1.7). Catalysed by 1-deoxy-D-xylulose-5-phosphate synthase: dxs (QS306_09560).
(2) 1-Deoxy-D-xylulose 5-phosphate => 2-C-Methyl-D-erythritol 4-phosphate. 2-C-Methyl-D-erythritol 4-phosphate + NADP+ <=> 1-Deoxy-D-xylulose 5-phosphate + NADPH + H+ (R05688, EC 1.1.1.267). Catalysed by 1-deoxy-D-xylulose-5-phosphate reductoisomerase: QS306_08670.
(3) 2-C-Methyl-D-erythritol 4-phosphate => 4-(Cytidine 5'-diphospho)-2-C-methyl-D-erythritol. 2-C-Methyl-D-erythritol 4-phosphate + CTP <=> 4-(Cytidine 5'-diphospho)-2-C-methyl-D-erythritol + Diphosphate (R05633, EC 2.7.7.60). Catalysed by 2-C-methyl-D-erythritol 4-phosphate cytidylyltransferase: ispD (QS306_07620).
(4) 4-(Cytidine 5'-diphospho)-2-C-methyl-D-erythritol => 2-Phospho-4-(cytidine 5'-diphospho)-2-C-methyl-D-erythritol. 4-(Cytidine 5'-diphospho)-2-C-methyl-D-erythritol + ATP <=> 2-Phospho-4-(cytidine 5'-diphospho)-2-C-methyl-D-erythritol + ADP (R05634, EC 2.7.1.148). Catalysed by 4-diphosphocytidyl-2-C-methyl-D-erythritol kinase: ispE (QS306_12740).
(5) 2-Phospho-4-(cytidine 5'-diphospho)-2-C-methyl-D-erythritol => 2-C-Methyl-D-erythritol 2,4-cyclodiphosphate. 2-Phospho-4-(cytidine 5'-diphospho)-2-C-methyl-D-erythritol <=> 2-C-Methyl-D-erythritol 2,4-cyclodiphosphate + CMP (R05637, EC 4.6.1.12). Catalysed by 2-C-methyl-D-erythritol 2,4-cyclodiphosphate synthase: ispF (QS306_07625).
(6) 2-C-Methyl-D-erythritol 2,4-cyclodiphosphate => 1-Hydroxy-2-methyl-2-butenyl 4-diphosphate. 2-C-Methyl-D-erythritol 2,4-cyclodiphosphate + 2 Reduced ferredoxin <=> 1-Hydroxy-2-methyl-2-butenyl 4-diphosphate + H2O + 2 Oxidized ferredoxin (R08689, EC 1.17.7.1). Catalysed by (E)-4-hydroxy-3-methylbut-2-enyl-diphosphate synthase: ispG (QS306_06075). Alternatively: 1-Hydroxy-2-methyl-2-butenyl 4-diphosphate + H2O + Oxidized flavodoxin <=> 2-C-Methyl-D-erythritol 2,4-cyclodiphosphate + Reduced flavodoxin (R10859, EC 1.17.7.3). Catalysed by (E)-4-hydroxy-3-methylbut-2-enyl-diphosphate synthase: ispG.
(7) 1-Hydroxy-2-methyl-2-butenyl 4-diphosphate => Isopentenyl diphosphate. 1-Hydroxy-2-methyl-2-butenyl 4-diphosphate + 2 Reduced ferredoxin + 2 H+ <=> Isopentenyl diphosphate + 2 Oxidized ferredoxin + H2O (R05884, EC 1.17.7.4). Catalysed by 4-hydroxy-3-methylbut-2-en-1-yl diphosphate reductase: ispH (QS306_10855), ispH (QS306_13840).
(8) Isopentenyl diphosphate <=> Dimethylallyl diphosphate. Reaction R01123. No gene is listed for this step.

C10-C20 isoprenoid biosynthesis, bacteria (module M00364, partly present):
(1) Dimethylallyl diphosphate + Isopentenyl diphosphate => Geranyl diphosphate. Dimethylallyl diphosphate + Isopentenyl diphosphate <=> Diphosphate + Geranyl diphosphate (R01658, EC 2.5.1.1). Catalysed by farnesyl diphosphate synthase: QS306_09565.
(2) Geranyl diphosphate + Isopentenyl diphosphate => trans,trans-Farnesyl diphosphate. Geranyl diphosphate + Isopentenyl diphosphate <=> Diphosphate + trans,trans-Farnesyl diphosphate (R02003, EC 2.5.1.10). Catalysed by farnesyl diphosphate synthase: QS306_09565.
(3) trans,trans-Farnesyl diphosphate + Isopentenyl diphosphate => Geranylgeranyl diphosphate. Reaction R02061. No gene is listed for this step.

Further reactions:
Acetyl-CoA <=> Acetoacetyl-CoA. 2 Acetyl-CoA <=> CoA + Acetoacetyl-CoA (R00238, EC 2.3.1.9). Catalysed by acetyl-CoA C-acetyltransferase: QS306_07530, QS306_07805, QS306_13525.
trans-Anhydromevalonate 5-phosphate => Isopentenyl phosphate. trans-Anhydromevalonate 5-phosphate <=> Isopentenyl phosphate + CO2 (R12895, EC 4.1.1.126). Catalysed by flavin prenyltransferase: QS306_00730.
1-Hydroxy-2-methyl-2-butenyl 4-diphosphate => Dimethylallyl diphosphate. Dimethylallyl diphosphate + 2 Oxidized ferredoxin + H2O <=> 1-Hydroxy-2-methyl-2-butenyl 4-diphosphate + 2 Reduced ferredoxin + 2 H+ (R08210, EC 1.17.7.4). Catalysed by 4-hydroxy-3-methylbut-2-en-1-yl diphosphate reductase: ispH.
trans,trans-Farnesyl diphosphate => di-trans,poly-cis-Undecaprenyl diphosphate. trans,trans-Farnesyl diphosphate + 8 Isopentenyl diphosphate <=> di-trans,poly-cis-Undecaprenyl diphosphate + 8 Diphosphate (R06447, EC 2.5.1.31). Catalysed by undecaprenyl diphosphate synthase: QS306_08680.
trans,trans-Farnesyl diphosphate => all-trans-Octaprenyl diphosphate. trans,trans-Farnesyl diphosphate + 5 Isopentenyl diphosphate <=> all-trans-Octaprenyl diphosphate + 5 Diphosphate (R09248, EC 2.5.1.90). Catalysed by octaprenyl-diphosphate synthase: QS306_12505.
S-Farnesyl protein => Protein C-terminal S-farnesyl-L-cysteine. S-Farnesyl protein + H2O <=> Protein C-terminal S-farnesyl-L-cysteine + Peptide (R09845, EC 3.4.24.84). Catalysed by STE24 endopeptidase: QS306_05060.

Compounds on the reference map, across all species:
Pyruvate; Acetyl-CoA; D-Glyceraldehyde 3-phosphate; Isopentenyl diphosphate; Dimethylallyl diphosphate; Acetoacetyl-CoA; Geranyl diphosphate; Geranylgeranyl diphosphate; (S)-3-Hydroxy-3-methylglutaryl-CoA; (R)-Mevalonate; trans,trans-Farnesyl diphosphate; (R)-5-Phosphomevalonate; (2E,6E)-Farnesol; (R)-5-Diphosphomevalonate; all-trans-Hexaprenyl diphosphate; cis-1,4-Polyisoprene; 2-trans,6-trans-Farnesal; all-trans-Nonaprenyl diphosphate; all-trans-Octaprenyl diphosphate; all-trans-Heptaprenyl diphosphate; all-trans-Pentaprenyl diphosphate; Protein C-terminal S-farnesyl-L-cysteine; di-trans,poly-cis-Undecaprenyl diphosphate; Protein C-terminal S-farnesyl-L-cysteine methyl ester; Phytyl diphosphate; ditrans,polycis-Polyprenyl diphosphate; Polyprenol; 2-C-Methyl-D-erythritol 4-phosphate; 4-(Cytidine 5'-diphospho)-2-C-methyl-D-erythritol; 2-Phospho-4-(cytidine 5'-diphospho)-2-C-methyl-D-erythritol; 1-Deoxy-D-xylulose 5-phosphate; 2-C-Methyl-D-erythritol 2,4-cyclodiphosphate; 1-Hydroxy-2-methyl-2-butenyl 4-diphosphate; Isoprene; 2-cis,6-trans-Farnesyl diphosphate; all-trans-Decaprenyl diphosphate; trans,octacis-Decaprenyl diphosphate; Farnesylcysteine; 2-cis,6-cis-Farnesyl diphosphate; tritrans,heptacis-Undecaprenyl diphosphate; trans,polycis-Polyprenyl diphosphate; S-Farnesyl protein; trans,trans-Farnesyl phosphate; Isopentenyl phosphate; (R)-Mevalonate 3-phosphate; (R)-Mevalonate 3,5-bisphosphate; trans-Anhydromevalonate 5-phosphate

Related pathways:
Glycolysis / Gluconeogenesis; Ubiquinone and other terpenoid-quinone biosynthesis; Cysteine and methionine metabolism; Carotenoid biosynthesis; Sesquiterpenoid and triterpenoid biosynthesis
